One subsystem of AGORA2 Clostridioides difficile ERR2221119, a genome-scale metabolic model of Clostridioides difficile ERR2221119, version 2.01: 14 reactions and 9 genes.

1. 1-deoxy-D-xylulose 5-phosphate synthase, EC 4.1.3.37
   Glyceraldehyde 3-phosphate + H+ + Pyruvate -> CO2 + 1-deoxy-D-xylulose 5-phosphate  (cytosol)
   Genes: ERR2221119.contigs.RAST.CDS.2557

2. 1-deoxy-D-xylulose reductoisomerase, reversible, EC 1.1.1.267
   1-deoxy-D-xylulose 5-phosphate + H+ + NADPH <-> 2-C-methyl-D-erythritol 4-phosphate + NADP+  (cytosol)
   Genes: ERR2221119.contigs.RAST.CDS.2753

3. 2-C-methyl-D-erythritol 4-phosphate cytidylyltransferase, EC 2.7.7.60
   2-C-methyl-D-erythritol 4-phosphate + CTP + H+ -> 4-(cytidine 5-diphospho)-2-C-methyl-D-erythritol + Diphosphate  (cytosol)
   Genes: ERR2221119.contigs.RAST.CDS.2617 or ERR2221119.contigs.RAST.CDS.74

4. 4-(cytidine 5-diphospho)-2-C-methyl-D-erythritol kinase, EC 2.7.1.148
   4-(cytidine 5-diphospho)-2-C-methyl-D-erythritol + ATP -> 2-phospho-4-(cytidine 5-diphospho)-2-C-methyl-D-erythritol + ADP + H+  (cytosol)
   Genes: ERR2221119.contigs.RAST.CDS.713

5. 2-C-methyl-D-erythritol 2,4-cyclodiphosphate synthase, EC 4.6.1.12
   2-phospho-4-(cytidine 5-diphospho)-2-C-methyl-D-erythritol -> 2-C-methyl-D-erythritol 2,4-cyclodiphosphate + CMP  (cytosol)
   Genes: ERR2221119.contigs.RAST.CDS.75

6. 2C-methyl-D-erythritol 2,4 cyclodiphosphate dehydratase, EC 1.17.7.1
   2-C-methyl-D-erythritol 2,4-cyclodiphosphate + NADH -> 1-hydroxy-2-methyl-2-(E)-butenyl 4-diphosphate + H2O + NAD+  (cytosol)
   Genes: ERR2221119.contigs.RAST.CDS.2755

7. 1-hydroxy-2-methyl-2-(E)-butenyl 4-diphosphate reductase (dmpp), EC 1.17.1.2
   1-hydroxy-2-methyl-2-(E)-butenyl 4-diphosphate + H+ + NADH -> Dimethylallyl diphosphate + H2O + NAD+  (cytosol)
   Genes: ERR2221119.contigs.RAST.CDS.3262

8. 4-hydroxy-3-methylbut-2-enyl diphosphate reductase (NADP), reversible, EC 1.17.1.2
   1-hydroxy-2-methyl-2-(E)-butenyl 4-diphosphate + H+ + NADPH <-> Dimethylallyl diphosphate + H2O + NADP+  (cytosol)
   Genes: ERR2221119.contigs.RAST.CDS.3262

9. 1-hydroxy-2-methyl-2-(E)-butenyl 4-diphosphate reductase (ipdp), EC 1.17.1.2
   1-hydroxy-2-methyl-2-(E)-butenyl 4-diphosphate + H+ + NADH -> H2O + Isopentenyl diphosphate + NAD+  (cytosol)
   Genes: ERR2221119.contigs.RAST.CDS.3262

10. geranylgeranyltranstransferase, EC 2.5.1.81
   2-trans,6-trans,10-trans-geranylgeranyl diphosphate(3-) + Isopentenyl diphosphate -> all-trans-Pentaprenyl diphosphate + Diphosphate  (cytosol)
   Genes: ERR2221119.contigs.RAST.CDS.1333

11. trans-pentaprenyltranstransferase, EC 2.5.1.90
   Isopentenyl diphosphate + all-trans-Pentaprenyl diphosphate -> all-trans-Hexaprenyl diphosphate + Diphosphate  (cytosol)
   Genes: ERR2221119.contigs.RAST.CDS.1333

12. trans-hexaprenyltranstransferase, EC 2.5.1.30
   all-trans-Hexaprenyl diphosphate + Isopentenyl diphosphate -> all-trans-Heptaprenyl diphosphate + Diphosphate  (cytosol)
   Genes: ERR2221119.contigs.RAST.CDS.1333 and unknown gene

13. all-trans-Heptaprenyltransferase, EC 2.5.1.90
   all-trans-Heptaprenyl diphosphate + Isopentenyl diphosphate -> all-trans-Octaprenyl diphosphate + Diphosphate  (cytosol)

14. isopentenyl-diphosphateNAD(P)+ oxidoreductase, EC 1.17.1.2
   1-hydroxy-2-methyl-2-(E)-butenyl 4-diphosphate + H+ + NADPH -> H2O + Isopentenyl diphosphate + NADP+  (cytosol)
   Genes: ERR2221119.contigs.RAST.CDS.3262

Genes: ERR2221119.contigs.RAST.CDS.713, ERR2221119.contigs.RAST.CDS.3262, ERR2221119.contigs.RAST.CDS.2753, ERR2221119.contigs.RAST.CDS.2557, ERR2221119.contigs.RAST.CDS.1333, ERR2221119.contigs.RAST.CDS.2755, ERR2221119.contigs.RAST.CDS.75, ERR2221119.contigs.RAST.CDS.2617, ERR2221119.contigs.RAST.CDS.74

Subsystem: Terpenoid backbone biosynthesis